# Cysteine and methionine metabolism - Sneathiella marina
KEGG pathway snea00270
Organism: Sneathiella marina (Prokaryotes > Bacteria > Alphaproteobacteria > Sneathiella)
The steps and any description are KEGG's general ones. This genome's genes are matched to them by orthology.
Class: Metabolism > Amino acid metabolism

Cysteine and methionine are sulfur-containing amino acids. Cysteine is synthesized from serine through different pathways in different organism groups. In bacteria and plants, cysteine is converted from serine (via acetylserine) by transfer of hydrogen sulfide. In animals, methionine-derived homocysteine is used as sulfur source and its condensation product with serine (cystathionine) is converted to cysteine. Cysteine is metabolized to pyruvate in multiple routes. Methionine is an essential amino acid, which animals cannot synthesize. In bacteria and plants, methionine is synthesized from aspartate. S-Adenosylmethionine (SAM), synthesized from methionine and ATP, is a methyl group donor in many important transfer reactions including DNA methylation for regulation of gene expression. SAM may also be used to regenerate methionine in the methionine salvage pathway.

Methionine biosynthesis, aspartate => homoserine => methionine (module M00017, complete in this genome)
Step 1: L-Aspartate => 4-Phospho-L-aspartate. ATP + L-Aspartate <=> ADP + 4-Phospho-L-aspartate (R00480, EC 2.7.2.4). Catalysed by aspartate kinase: NBZ79_16190.
Step 2: 4-Phospho-L-aspartate => L-Aspartate 4-semialdehyde. L-Aspartate 4-semialdehyde + Orthophosphate + NADP+ <=> 4-Phospho-L-aspartate + NADPH + H+ (R02291, EC 1.2.1.11). Catalysed by aspartate-semialdehyde dehydrogenase: NBZ79_01550.
Step 3: L-Aspartate 4-semialdehyde <=> L-Homoserine. L-Homoserine + NAD+ <=> L-Aspartate 4-semialdehyde + NADH + H+ (R01773, EC 1.1.1.3). Catalysed by homoserine dehydrogenase: NBZ79_12685. Alternatively: L-Homoserine + NADP+ <=> L-Aspartate 4-semialdehyde + NADPH + H+ (R01775, EC 1.1.1.3). Catalysed by homoserine dehydrogenase: NBZ79_12685.
Step 4: L-Homoserine <=> O-Succinyl-L-homoserine. Succinyl-CoA + L-Homoserine <=> CoA + O-Succinyl-L-homoserine (R01777, EC 2.3.1.46). Catalysed by homoserine O-acetyltransferase/O-succinyltransferase: NBZ79_18155; homoserine O-succinyltransferase/O-acetyltransferase: NBZ79_17000.
Step 5: O-Succinyl-L-homoserine => L-Cystathionine. O-Succinyl-L-homoserine + L-Cysteine <=> L-Cystathionine + Succinate (R03260, EC 2.5.1.48). Catalysed by cystathionine gamma-synthase: NBZ79_13090.
Step 6: From the product of step 3: L-Homoserine => O-Phospho-L-homoserine. Reaction R01771. No gene is listed for this step.
Step 7: O-Phospho-L-homoserine => L-Cystathionine. Reaction R13363. No gene is listed for this step.
Step 8: L-Cystathionine => L-Homocysteine. L-Cystathionine + H2O <=> L-Homocysteine + Ammonia + Pyruvate (R01286, EC 4.4.1.13). Catalysed by cysteine-S-conjugate beta-lyase: metC (NBZ79_12275).
Step 9: L-Homocysteine => L-Methionine. 5-Methyltetrahydrofolate + L-Homocysteine <=> Tetrahydrofolate + L-Methionine (R00946, EC 2.1.1.13). Catalysed by 5-methyltetrahydrofolate--homocysteine methyltransferase: bmt (NBZ79_02435), metH (NBZ79_08225), NBZ79_08385.

Cysteine biosynthesis, serine => cysteine (module M00021, complete in this genome)
Step 1: L-Serine <=> O-Acetyl-L-serine. L-Serine + Acetyl-CoA <=> O-Acetyl-L-serine + CoA (R00586, EC 2.3.1.30). Catalysed by serine O-acetyltransferase: cysE (NBZ79_12335).
Step 2: O-Acetyl-L-serine + Hydrogen sulfide => L-Cysteine. O-Acetyl-L-serine + Hydrogen sulfide <=> L-Cysteine + Acetate (R00897, EC 2.5.1.47). Catalysed by cysteine synthase: NBZ79_12230, NBZ79_18960, cysK (NBZ79_19495).

Methionine degradation (module M00035, partly present)
Step 1: L-Methionine => S-Adenosyl-L-methionine. Orthophosphate + Diphosphate + S-Adenosyl-L-methionine <=> ATP + L-Methionine + H2O (R00177, EC 2.5.1.6). Catalysed by S-adenosylmethionine synthetase: metK (NBZ79_18820).
Step 2: S-Adenosyl-L-methionine => S-Adenosyl-L-homocysteine. Reaction R04858. No gene is listed for this step.
Step 3: S-Adenosyl-L-homocysteine => L-Homocysteine. S-Adenosyl-L-homocysteine + H2O <=> Adenosine + L-Homocysteine (R00192, EC 3.13.2.1). Catalysed by adenosylhomocysteinase: ahcY (NBZ79_19430).
Step 4: L-Serine + L-Homocysteine => L-Cystathionine. Reaction R01290. No gene is listed for this step.

Further reactions
- S-Adenosyl-L-methionine => S-Adenosylmethioninamine. S-Adenosyl-L-methionine + H+ <=> S-Adenosylmethioninamine + CO2 (R00178, EC 4.1.1.50). Catalysed by S-adenosylmethionine decarboxylase: speD (NBZ79_14985).
- S-Adenosylmethioninamine => 5'-Methylthioadenosine. S-Adenosylmethioninamine + Putrescine <=> 5'-Methylthioadenosine + Spermidine (R01920, EC 2.5.1.16). Catalysed by spermidine synthase: speE (NBZ79_14980), NBZ79_16720.
- 5'-Methylthioadenosine => S-Methyl-5-thio-D-ribose 1-phosphate. 5'-Methylthioadenosine + Orthophosphate <=> Adenine + S-Methyl-5-thio-D-ribose 1-phosphate (R01402, EC 2.4.2.28). Catalysed by 5'-methylthioadenosine phosphorylase: NBZ79_05050; purine-nucleoside/S-methyl-5'-thioadenosine phosphorylase / adenosine deaminase: pgeF (NBZ79_05130).
- S-Methyl-5-thio-D-ribose 1-phosphate <=> S-Methyl-5-thio-D-ribulose 1-phosphate (R04420, EC 5.3.1.23). Catalysed by methylthioribose-1-phosphate isomerase: mtnA (NBZ79_08500).
- Methanethiol => L-Methionine. O-Acetyl-L-homoserine + Methanethiol <=> L-Methionine + Acetate (R00651, EC 2.5.1.49). Catalysed by O-acetylhomoserine (thiol)-lyase: NBZ79_04405, NBZ79_12810, NBZ79_17005.
- L-Homoserine => O-Acetyl-L-homoserine. Acetyl-CoA + L-Homoserine <=> CoA + O-Acetyl-L-homoserine (R01776, EC 2.3.1.31). Catalysed by homoserine O-acetyltransferase/O-succinyltransferase: NBZ79_18155; homoserine O-succinyltransferase/O-acetyltransferase: NBZ79_17000.
- O-Acetyl-L-homoserine => L-Homocysteine. O-Acetyl-L-homoserine + Hydrogen sulfide <=> L-Homocysteine + Acetate (R01287, EC 2.5.1.49). Catalysed by O-acetylhomoserine (thiol)-lyase: NBZ79_04405, NBZ79_12810, NBZ79_17005.
- O-Acetyl-L-homoserine => L-Homocysteine. O-Acetyl-L-homoserine + Thiosulfate + Thioredoxin + H+ <=> L-Homocysteine + Sulfite + Thioredoxin disulfide + Acetate (R02026). Catalysed by cystathionine gamma-synthase: NBZ79_13090; O-acetylhomoserine (thiol)-lyase: NBZ79_04405, NBZ79_12810, NBZ79_17005.
- O-Acetyl-L-homoserine => L-Cystathionine. O-Acetyl-L-homoserine + L-Cysteine <=> L-Cystathionine + Acetate (R03217, EC 2.5.1.48). Catalysed by cystathionine gamma-synthase: NBZ79_13090.
- O-Succinyl-L-homoserine => 2-Oxobutanoate. O-Succinyl-L-homoserine + H2O <=> 2-Oxobutanoate + Succinate + Ammonia (R00999, EC 2.5.1.48). Catalysed by cystathionine gamma-synthase: NBZ79_13090.
- 2-Oxobutanoate <=> (S)-2-Aminobutanoate. (S)-2-Aminobutanoate + 2-Oxoglutarate <=> 2-Oxobutanoate + L-Glutamate (R10991, EC 2.6.1.42). Catalysed by branched-chain amino acid aminotransferase: NBZ79_03160, NBZ79_05190, NBZ79_16565.
- (S)-2-Aminobutanoate => gamma-L-Glutamyl-L-2-aminobutyrate. ATP + L-Glutamate + (S)-2-Aminobutanoate <=> ADP + Orthophosphate + gamma-L-Glutamyl-L-2-aminobutyrate (R10993, EC 6.3.2.2). Catalysed by glutamate---cysteine ligase: NBZ79_04105.
- O-Succinyl-L-homoserine => L-Homocysteine. O-Succinyl-L-homoserine + Hydrogen sulfide <=> L-Homocysteine + Succinate (R01288, EC 2.5.1.48, 2.5.1.-). Catalysed by cystathionine gamma-synthase: NBZ79_13090; O-succinylhomoserine sulfhydrylase: metZ (NBZ79_17780).
- L-Cysteine <=> Pyruvate. L-Cysteine + H2O <=> Hydrogen sulfide + Pyruvate + Ammonia (R00782, EC 4.4.1.13). Catalysed by cysteine-S-conjugate beta-lyase: metC.
- 3-Sulfino-L-alanine => 3-Sulfinylpyruvate. 3-Sulfino-L-alanine + 2-Oxoglutarate <=> 3-Sulfinylpyruvate + L-Glutamate (R02619, EC 2.6.1.1). Catalysed by aspartate aminotransferase: NBZ79_05270.
- Mercaptopyruvate => Pyruvate. Mercaptopyruvate + Thioredoxin <=> Hydrogen sulfide + Pyruvate + Thioredoxin disulfide (R03105, EC 2.8.1.2). Catalysed by thiosulfate/3-mercaptopyruvate sulfurtransferase: sseA (NBZ79_12240), NBZ79_12590.
- L-Cysteine <=> Mercaptopyruvate. L-Cysteine + 2-Oxoglutarate <=> Mercaptopyruvate + Glutamate (R00896, EC 2.6.1.1). Catalysed by aspartate aminotransferase: NBZ79_05270.
- L-Cysteate <=> 3-Sulfopyruvate. L-Cysteate + 2-Oxoglutarate <=> 3-Sulfopyruvate + L-Glutamate (R02433, EC 2.6.1.1). Catalysed by aspartate aminotransferase: NBZ79_05270.
- L-Cysteate => HSO3- + Pyruvate. L-Cysteate + H2O <=> Pyruvate + HSO3- + Ammonia (R07634, EC 4.4.1.25). Catalysed by L-cysteate sulfo-lyase: NBZ79_05565.
- D-Cysteine => Pyruvate. D-Cysteine + H2O <=> Hydrogen sulfide + Ammonia + Pyruvate (R01874, EC 4.4.1.15). Catalysed by D-cysteine desulfhydrase: NBZ79_06200.
- L-Cystine => Thiocysteine. L-Cystine + H2O <=> Pyruvate + Ammonia + Thiocysteine (R02408, EC 4.4.1.13). Catalysed by cysteine-S-conjugate beta-lyase: metC.
- L-Serine => Dehydroalanine. L-Serine <=> Dehydroalanine + H2O (R00590, EC 4.3.1.17). Catalysed by L-serine dehydratase: NBZ79_14975.
- O-Phospho-L-serine <=> 3-Phosphonooxypyruvate. O-Phospho-L-serine + 2-Oxoglutarate <=> 3-Phosphonooxypyruvate + L-Glutamate (R04173, EC 2.6.1.52). Catalysed by phosphoserine aminotransferase: NBZ79_06945.
- 3-Phosphonooxypyruvate <=> 3-Phospho-D-glycerate. 3-Phospho-D-glycerate + NAD+ <=> 3-Phosphonooxypyruvate + NADH + H+ (R01513, EC 1.1.1.95). Catalysed by D-3-phosphoglycerate dehydrogenase / 2-oxoglutarate reductase: serA (NBZ79_06950), NBZ79_18000.
- O-Phospho-L-serine => L-Cysteine. O-Phospho-L-serine + Hydrogen sulfide <=> L-Cysteine + Orthophosphate (R07274, EC 2.5.1.47). Catalysed by cysteine synthase: NBZ79_12230, NBZ79_18960, cysK.
- (2R)-3-Sulfolactate <=> 3-Sulfopyruvate. (2R)-3-Sulfolactate + NAD+ <=> 3-Sulfopyruvate + NADH + H+ (R07136, EC 1.1.1.37). Catalysed by malate dehydrogenase: mdh (NBZ79_01605).
- (2R)-3-Sulfolactate <=> 3-Sulfopyruvate. (2R)-3-Sulfolactate + NADP+ <=> 3-Sulfopyruvate + NADPH + H+ (R07137, EC 1.1.1.338). Catalysed by (2R)-3-sulfolactate dehydrogenase (NADP+): NBZ79_15985.
- D-Cysteate + H2O <=> Pyruvate + HSO3- + Ammonia (R13759). Catalysed by L-cysteate sulfo-lyase: NBZ79_05565.

Compounds on the reference map, across all species
S-Adenosyl-L-methionine; S-Adenosyl-L-homocysteine; Pyruvate; L-Alanine; L-Aspartate; Glutathione; Sulfate; L-Serine; L-Methionine; Sulfite; L-Cysteine; 2-Oxobutanoate; L-Homocysteine; 5'-Methylthioadenosine; 3-Phospho-D-glycerate; L-Homoserine; Hydrogen sulfide; Methanethiol; L-Aspartate 4-semialdehyde; L-Cystine; L-Cysteate; 3-Sulfino-L-alanine; D-Cysteine; Mercaptopyruvate; O-Acetyl-L-serine; O-Phospho-L-serine; O-Acetyl-L-homoserine; O-Phospho-L-homoserine; O-Succinyl-L-homoserine; S-Adenosylmethioninamine; 4-Methylthio-2-oxobutanoic acid; 1-Aminocyclopropane-1-carboxylate; L-Homocystine; Thiocysteine; Dehydroalanine; L-Cystathionine; (S)-2-Aminobutanoate; L-Methionine S-oxide; 4-Phospho-L-aspartate; 5-Methylthio-D-ribose; N-Formylmethionine; 3-Phosphonooxypyruvate; S-Inosyl-L-homocysteine; S-Ribosyl-L-homocysteine; S-Methyl-5-thio-D-ribose 1-phosphate; S-Methyl-5-thio-D-ribulose 1-phosphate; Nicotianamine; Aminoacyl-L-methionine; S-Glutathionyl-L-cysteine; 3-Sulfinylpyruvate; 3-Sulfopyruvate; 3-Mercaptolactate; S-Sulfo-L-cysteine; Ethylene; 3-(Methylthio)propanoate; Sulfur dioxide; 1-Deoxy-D-xylulose 5-phosphate; HSO3-; (S)-3-Sulfolactate; (2R)-3-Sulfolactate; 1,2-Dihydroxy-5-(methylthio)pent-1-en-3-one; 2,3-Diketo-5-methylthiopentyl-1-phosphate; 2-Hydroxy-3-keto-5-methylthiopentenyl-1-phosphate; N-Acyl-L-homoserine lactone; 5'-S-Methyl-5'-thioinosine; gamma-L-Glutamyl-L-2-aminobutyrate; Ophthalmate; S-Methyl-1-thio-D-xylulose 5-phosphate

Modules complete in this genome
- Cysteine biosynthesis, serine => cysteine (M00021)
- Methionine biosynthesis, aspartate => homoserine => methionine (M00017)

Related pathways
- Glycolysis / Gluconeogenesis; Alanine, aspartate and glutamate metabolism; Glycine, serine and threonine metabolism; Valine, leucine and isoleucine biosynthesis; Taurine and hypotaurine metabolism; Glutathione metabolism; Pyruvate metabolism; Propanoate metabolism; Pantothenate and CoA biosynthesis; Terpenoid backbone biosynthesis; Sulfur metabolism
